# Protein biosynthesis > ribosome biogenesis > small ribosomal subunit (SSU) > SSU processome > pre-40S ribosomal subunit nuclear assembly > UtpB module > assembly factor (UTP18)

Organism: Oryza sativa ssp. japonica
Source: MapMan bin assignment (PLAZA 5.0)

Genes assigned to this bin (1):
- LOC4343836 (U3 small nucleolar RNA-associated protein 18 homolog)

Identifier: 17.1.3.2.1.3.1
Parent bin: Protein biosynthesis > ribosome biogenesis > small ribosomal subunit (SSU) > SSU processome > pre-40S ribosomal subunit nuclear assembly > UtpB module
